# beta-Alanine metabolism - Podospora anserina
KEGG pathway pan00410
Organism: Podospora anserina (Eukaryotes > Fungi > Ascomycetes > Sordariomycetes)
Projected from a reference pathway through KEGG orthologs, so not all of it need apply to this organism.
Class: Metabolism > Metabolism of other amino acids

Malonate semialdehyde pathway, propanoyl-CoA => acetyl-CoA (module M00013, partly present):
1) Propanoyl-CoA <=> Propenoyl-CoA. Reaction R04432 or R12356. No gene is listed for this step.
2) Propenoyl-CoA <=> 3-Hydroxypropionyl-CoA. 3-Hydroxypropionyl-CoA <=> Propenoyl-CoA + H2O (R03045, EC 4.2.1.17, 4.2.1.-). Catalysed by enoyl-CoA hydratase: PODANSg7554, PODANSg5423; multifunctional beta-oxidation protein: PODANSg3740.
3) 3-Hydroxypropionyl-CoA <=> 3-Hydroxypropanoate. 3-Hydroxypropanoate + CoA <=> 3-Hydroxypropionyl-CoA + H2O (R03158, EC 3.1.2.4). Catalysed by 3-hydroxyisobutyryl-CoA hydrolase: PODANSg9014.
4) 3-Hydroxypropanoate <=> 3-Oxopropanoate. 3-Hydroxypropanoate + NAD+ <=> 3-Oxopropanoate + NADH + H+ (R01608, EC 1.1.1.59). Catalysed by 3-hydroxyisobutyrate/3-hydroxypropionate dehydrogenase: PODANS72p054, PODANSg166, PODANSg171.
5) 3-Oxopropanoate => Acetyl-CoA. 3-Oxopropanoate + CoA + NAD+ <=> Acetyl-CoA + CO2 + NADH + H+ (R00705, EC 1.2.1.18, 1.2.1.27). Catalysed by malonate-semialdehyde dehydrogenase (acetylating) / methylmalonate-semialdehyde dehydrogenase: PODANSg10037. Alternatively: 3-Oxopropanoate + CoA + NADP+ <=> Acetyl-CoA + CO2 + NADPH + H+ (R00706, EC 1.2.1.18). Catalysed by malonate-semialdehyde dehydrogenase (acetylating) / methylmalonate-semialdehyde dehydrogenase: PODANSg10037.

Further reactions:
- beta-Alanine <=> 3-Oxopropanoate. beta-Alanine + 2-Oxoglutarate <=> 3-Oxopropanoate + L-Glutamate (R00908, EC 2.6.1.19). Catalysed by 4-aminobutyrate aminotransferase / (S)-3-amino-2-methylpropionate transaminase: PODANSg5164.
- beta-Alanine => Pantothenate. ATP + (R)-Pantoate + beta-Alanine <=> AMP + Diphosphate + Pantothenate (R02473, EC 6.3.2.1). Catalysed by pantoate--beta-alanine ligase: PODANSg6117.
- L-Aspartate => beta-Alanine. L-Aspartate <=> beta-Alanine + CO2 (R00489, EC 4.1.1.15). Catalysed by glutamate decarboxylase: PODANSg1688, PODANSg6789.
- 3-Aminopropanal => beta-Alanine. 3-Aminopropanal + NAD+ + H2O <=> beta-Alanine + NADH + H+ (R00904, EC 1.2.1.3). Catalysed by aldehyde dehydrogenase (NAD+): PODANSg7034, PODANSg3433, PODANSg4863.
- 4-Aminobutyraldehyde => 4-Aminobutanoate. 4-Aminobutyraldehyde + NAD+ + H2O <=> 4-Aminobutanoate + NADH + H+ (R02549, EC 1.2.1.3). Catalysed by aldehyde dehydrogenase (NAD+): PODANSg7034, PODANSg3433, PODANSg4863.
- 1,3-Diaminopropane => 3-Aminopropanal. 1,3-Diaminopropane + Oxygen + H2O <=> 3-Aminopropanal + Ammonia + Hydrogen peroxide (R03139, EC 1.4.3.21). Catalysed by primary-amine oxidase: PODANSg1815, PODANSg2361, PODANSg2762, PODANSg1629.

Compounds on the reference map, across all species:
Acetyl-CoA; L-Aspartate; Malonyl-CoA; beta-Alanine; Propanoyl-CoA; Uracil; L-Histidine; 3-Oxopropanoate; Spermidine; 4-Aminobutanoate; Malonate; Carnosine; 5,6-Dihydrouracil; 4-Aminobutyraldehyde; Spermine; Propynoate; Pantothenate; Propenoyl-CoA; 1,3-Diaminopropane; 3-Hydroxypropanoate; N-Acetyl-beta-alanine; beta-Alanyl-N(pi)-methyl-L-histidine; beta-Alanyl-CoA; 3-Ureidopropionate; D-4'-Phosphopantothenate; Quinolinate; beta-Alanyl-L-arginine; beta-Alanyl-L-lysine; 3-Aminopropanal; 3-Hydroxypropionyl-CoA; beta-Nitropropanoate; 3-Aminopropiononitrile

Related pathways:
- Fatty acid biosynthesis; Pyrimidine metabolism; Alanine, aspartate and glutamate metabolism; Arginine and proline metabolism; Cyanoamino acid metabolism; Propanoate metabolism; Pantothenate and CoA biosynthesis
